Organism: Glycine max
Source: MapMan bin assignment (MapMan store resource 533)

Genes assigned to this bin (3):
- glyma.07g165500
- LOC100776131 (probable nicotinate-nucleotide pyrophosphorylase [carboxylating]-like)
- LOC100794013 (nicotinate-nucleotide pyrophosphorylase [carboxylating], chloroplastic)

MapMan bin: Coenzyme metabolism > NAD/NADP biosynthesis > de-novo pathway > quinolinate phosphoribosyl transferase
Identifier: 7.9.1.3
Parent bin: Coenzyme metabolism > NAD/NADP biosynthesis > de-novo pathway
